Organism: Naegleria gruberi. Proteins placed by automatic annotation (unreviewed entries).

Sub-pathway: acetoacetyl-CoA from succinyl-CoA
Step 1 of 1: 3-oxoacid CoA-transferase (EC 2.8.3.5). Genes: NAEGRDRAFT_78694 (D2V5S8)
  a 3-oxo acid + succinyl-CoA = a 3-oxoacyl-CoA + succinate [RHEA:24564]

Pathway: succinyl-CoA degradation (ketone metabolism) in Naegleria gruberi.
